EMBL GEMs Neptunomonas antarctica S3 22: Transport, Inner Membrane
Organism: Neptunomonas antarctica S3 22
126 reactions and 76 genes.
The model file names no subsystems; reactions are grouped by the subsystem or pathway that their identifiers have in BiGG, VMH, KEGG or MetaCyc, so a group may be only a fragment of its pathway.

- 2-Acyl-sn-glycero-3-phosphoethanolamine (n-C14:0) [periplasm] → 2-Acyl-sn-glycero-3-phosphoethanolamine (n-C14:0) [cytosol]. 2-Acyl-sn-glycero-3-phosphoethanolamine (n-C14:0) transporter via facilitated diffusion (periplasm), no gene assigned.
- 2-Acyl-sn-glycero-3-phosphoethanolamine (n-C14:1) [periplasm] → 2-Acyl-sn-glycero-3-phosphoethanolamine (n-C14:1) [cytosol]. 2-Acyl-sn-glycero-3-phosphoethanolamine (n-C14:1) transporter via facilitated diffusion (periplasm), no gene assigned.
- H+ [periplasm] + 3-Methylbutanoic acid [periplasm] → H+ [cytosol] + 3-Methylbutanoic acid [cytosol]. H+/Isovalerate symport (periplasm), encoded by WP_054343064.1.
- Sodium [periplasm] + 3-Methylbutanoic acid [periplasm] → Sodium [cytosol] + 3-Methylbutanoic acid [cytosol]. Na+/Isovalerate symport (periplasm), encoded by WP_054343064.1.
- H+ [periplasm] + 4-Hydroxybenzaldehyde [periplasm] → H+ [cytosol] + 4-Hydroxybenzaldehyde [cytosol]. 4-hydroxybenzoaldehyde transport in via proton symport  (periplasm), no gene assigned.
- H+ [periplasm] + 4-Hydroxyphenylacetate [periplasm] → H+ [cytosol] + 4-Hydroxyphenylacetate [cytosol]. 4 hydroxyphenylacetate transport in via proton symport periplasm, encoded by WP_082400124.1.
- O-Acetyl-L-serine [cytosol] → O-Acetyl-L-serine [periplasm]. O-Acetyl-L-serine export via facilitated transport, encoded by WP_054341961.1 or WP_054341964.1.
- Acetate [periplasm] + H+ [periplasm] ⇌ Acetate [cytosol] + H+ [cytosol]. Acetate reversible transport via proton symport (periplasm), encoded by WP_054343064.1.
- Acetate [periplasm] + Sodium [periplasm] ⇌ Acetate [cytosol] + Sodium [cytosol]. Na+/Acetate symport (periplasm), encoded by WP_054343064.1.
- Adenine [periplasm] + H+ [periplasm] ⇌ Adenine [cytosol] + H+ [cytosol]. Adenine transport via proton symport (reversible) (periplasm), encoded by WP_054339709.1 or WP_054340662.1.
- ATP [cytosol] + H2O [cytosol] + D-Alanyl-D-alanine [periplasm] → ADP [cytosol] + D-Alanyl-D-alanine [cytosol] + H+ [cytosol] + Phosphate [cytosol]. D-alanyl-D-alanine (DalaDala) transport via ABC system (periplasm), encoded by WP_054340101.1 and WP_054340103.1 and WP_054340331.1 and WP_054340332.1 and WP_054342035.1.
- Arsenite [cytosol] + Sodium [periplasm] → Sodium [cytosol] + Arsenite [periplasm]. Arsenite transporter via sodium antiport (periplasm), encoded by WP_054343510.1.
- ATP [cytosol] + H2O [cytosol] + L-Aspartate [periplasm] → ADP [cytosol] + L-Aspartate [cytosol] + H+ [cytosol] + Phosphate [cytosol]. L-aspartate transport via ABC system (periplasm) (EC 3.6.3.21), encoded by WP_054340274.1 and WP_054340275.1 and WP_054340276.1 and WP_054340277.1.
- Butyrate (n-C4:0) [periplasm] + H+ [periplasm] ⇌ Butyrate (n-C4:0) [cytosol] + H+ [cytosol]. Butyrate transport via proton symport, reversible (periplasm), encoded by WP_054343064.1.
- Butyrate (n-C4:0) [periplasm] + Sodium [periplasm] → Butyrate (n-C4:0) [cytosol] + Sodium [cytosol]. Butyrate transport via sodium symport (periplasm), encoded by WP_054343064.1.
- H+ [periplasm] + Benzaldehyde [periplasm] → H+ [cytosol] + Benzaldehyde [cytosol]. Benzaldehyde transport in via proton symport (periplasm), no gene assigned.
- Catechol [periplasm] ⇌ Catechol [cytosol]. Catechol transport via diffusion   periplasm, no gene assigned.
- ATP [cytosol] + H2O [cytosol] + Cys-Gly [periplasm] → ADP [cytosol] + Cys-Gly [cytosol] + H+ [cytosol] + Phosphate [cytosol]. L-Cysteinylglycine (Cys-Gly) transport via ABC system (periplasm), encoded by WP_054340101.1 and WP_054340103.1 and WP_054340331.1 and WP_054340332.1 and WP_054342035.1.
- Choline [periplasm] + H+ [periplasm] → Choline [cytosol] + H+ [cytosol]. Choline transport via proton symport (periplasm), encoded by WP_054339644.1 or WP_054341204.1.
- Succinate [cytosol] + Citrate [periplasm] → Citrate [cytosol] + Succinate [periplasm]. Citrate transport via succinate antiport (periplasm), encoded by WP_082400415.1.
- CO2 [periplasm] ⇌ CO2 [cytosol]. CO2 transporter via diffusion (periplasm), spontaneous (no gene).
- L-Carnitine [periplasm] + H+ [periplasm] ⇌ L-Carnitine [cytosol] + H+ [cytosol]. L-carnitine outward transport (H+ antiport), encoded by WP_054343326.1.
- D-Alanine [periplasm] + H+ [periplasm] → D-Alanine [cytosol] + H+ [cytosol]. D-alanine transport in via proton symport (periplasm), no gene assigned.
- Ethanol [periplasm] ⇌ Ethanol [cytosol]. Ethanol reversible transport via diffusion (periplasm), spontaneous (no gene).
- ATP [cytosol] + CoA [cytosol] + H+ [periplasm] + Isobutyrate [periplasm] → AMP [cytosol] + H+ [cytosol] + Diphosphate [cytosol] + Isobutyryl-CoA [cytosol]. Fatty-acid--CoA ligase (isobutanoate transport via vectoral Co-A coupling), encoded by WP_054343168.1.
- ATP [cytosol] + CoA [cytosol] + Butyrate (n-C4:0) [periplasm] + H+ [periplasm] → AMP [cytosol] + Butanoyl-CoA [cytosol] + H+ [cytosol] + Diphosphate [cytosol]. Fatty-acid--CoA ligase (butanoate transport via vectoral Co-A coupling), encoded by WP_054343168.1.
- ATP [cytosol] + CoA [cytosol] + H+ [periplasm] + 3-Methylbutanoic acid [periplasm] → AMP [cytosol] + H+ [cytosol] + Diphosphate [cytosol] + Isovaleryl-CoA [cytosol]. Fatty-acid--CoA ligase (isovalerate transport via vectoral Co-A coupling), encoded by WP_054343168.1.
- GTP [cytosol] + H2O [cytosol] + Fe3+ [periplasm] → Fe3+ [cytosol] + GDP [cytosol] + H+ [cytosol] + Phosphate [cytosol]. Iron (III) transport via ABC system (GTP) (periplasm), encoded by WP_054340859.1.
- ATP [cytosol] + H2O [cytosol] + L-Glutamate [periplasm] → ADP [cytosol] + L-Glutamate [cytosol] + H+ [cytosol] + Phosphate [cytosol]. L-glutamate transport via ABC system (periplasm) (EC 3.6.3.21), encoded by WP_054340274.1 and WP_054340275.1 and WP_054340276.1 and WP_054340277.1.
- ATP [cytosol] + H2O [cytosol] + Glycine betaine [periplasm] → ADP [cytosol] + Glycine betaine [cytosol] + H+ [cytosol] + Phosphate [cytosol]. Glycine betaine transport via ABC system (periplasm), encoded by WP_054343387.1 and WP_054343388.1 and WP_054343389.1.
- Glycine betaine [periplasm] + H+ [periplasm] → Glycine betaine [cytosol] + H+ [cytosol]. Glycine betaine transport via proton symport (periplasm), encoded by WP_054343326.1.
- ATP [cytosol] + H2O [cytosol] + Glycerol 3-phosphate [periplasm] → ADP [cytosol] + Glycerol 3-phosphate [cytosol] + H+ [cytosol] + Phosphate [cytosol]. Sn-Glycerol 3-phosphate transport via ABC system (periplasm) (EC 3.6.3.20), no gene assigned.
- Glycerol [cytosol] ⇌ Glycerol [periplasm]. Glycerol transport via channel (periplasm), spontaneous (no gene).
- ATP [cytosol] + Reduced glutathione [cytosol] + H2O [cytosol] → ADP [cytosol] + H+ [cytosol] + Phosphate [cytosol] + Reduced glutathione [periplasm]. Glutathione export via ABC system (cytoplasm to periplasm), encoded by WP_054342471.1 and WP_054342472.1.
- Guanine [periplasm] + H+ [periplasm] → Guanine [cytosol] + H+ [cytosol]. Guanine transport in via proton symport (periplasm), encoded by WP_054339709.1.
- Guanine [periplasm] ⇌ Guanine [cytosol]. Guanine transport via diffusion (periplasm), encoded by WP_054339709.1.
- Sodium [periplasm] + Bicarbonate [periplasm] → Bicarbonate [cytosol] + Sodium [cytosol]. Bicarbonate transport (Na/HCO3 cotransport periplasme), encoded by WP_054343450.1.
- H2O [periplasm] ⇌ H2O [cytosol]. H2O transport via diffusion (periplasm), spontaneous (no gene).
- Hydrogen sulfide [cytosol] → Hydrogen sulfide [periplasm]. H2s transport (periplasm), spontaneous (no gene).
- ATP [cytosol] + H2O [cytosol] + L-Histidine [periplasm] → ADP [cytosol] + H+ [cytosol] + L-Histidine [cytosol] + Phosphate [cytosol]. L-histidine transport via ABC system (periplasm) (EC 3.6.3.21), encoded by WP_054340274.1 and WP_054340275.1 and WP_054340276.1 and WP_054340277.1.
- H+ [periplasm] + L-Histidine [periplasm] ⇌ H+ [cytosol] + L-Histidine [cytosol]. L-histidine reversible transport via proton symport (periplasm), no gene assigned.
- ATP [cytosol] + H2O [cytosol] + L-Isoleucine [periplasm] → ADP [cytosol] + H+ [cytosol] + L-Isoleucine [cytosol] + Phosphate [cytosol]. L-isoleucine transport via ABC system (periplasm), encoded by (WP_054340274.1 and WP_054340275.1 and WP_054340276.1 and WP_054340277.1) or (WP_054341167.1 and WP_054341168.1 and WP_054341169.1 and WP_054341170.1 and WP_054341171.1).
- ATP [cytosol] + H2O [cytosol] + KDO(2)-lipid IV(A) [cytosol] → ADP [cytosol] + H+ [cytosol] + Phosphate [cytosol] + KDO(2)-lipid IV(A) [periplasm]. KDO(2)-lipid IV A transport via ABC system (periplasm), encoded by WP_054342631.1 or WP_082400061.1.
- ATP [cytosol] + H2O [cytosol] + L-Leucine [periplasm] → ADP [cytosol] + H+ [cytosol] + L-Leucine [cytosol] + Phosphate [cytosol]. L-leucine transport via ABC system (periplasm), encoded by (WP_054340274.1 and WP_054340275.1 and WP_054340276.1 and WP_054340277.1) or (WP_054341168.1 and WP_054341169.1 and WP_054341170.1 and WP_054341171.1) or (WP_054341167.1 and WP_054341168.1 and WP_054341169.1 and WP_054341170.1 and WP_054341171.1).
- Methanol [periplasm] ⇌ Methanol [cytosol]. Methanol reversible transport via diffusion (periplasm), spontaneous (no gene).
- ATP [cytosol] + H2O [cytosol] + L-Methionine [periplasm] → ADP [cytosol] + H+ [cytosol] + L-Methionine [cytosol] + Phosphate [cytosol]. L-methionine transport via ABC system (periplasm), encoded by WP_054340274.1 and WP_054340275.1 and WP_054340276.1 and WP_054340277.1.
- H+ [periplasm] + Nitrate [periplasm] → H+ [cytosol] + Nitrate [cytosol]. Nitrate transport in via proton symport (periplasm), encoded by WP_054340701.1.
- Formate [cytosol] + Oxalate [periplasm] ⇌ Oxalate [cytosol] + Formate [periplasm]. Oxalate:Formate antiporter (periplasm), no gene assigned.
- ATP [cytosol] + H2O [cytosol] + 1,2-didodecanoyl-sn-glycerol 3-phosphate [cytosol] → ADP [cytosol] + H+ [cytosol] + Phosphate [cytosol] + 1,2-didodecanoyl-sn-glycerol 3-phosphate [periplasm]. Phosphatidate transport via ABC system (n-C12:0, periplasm), encoded by WP_054342631.1 or WP_082400061.1.
- ATP [cytosol] + H2O [cytosol] + 1,2-ditetradecanoyl-sn-glycerol 3-phosphate [cytosol] → ADP [cytosol] + H+ [cytosol] + Phosphate [cytosol] + 1,2-ditetradecanoyl-sn-glycerol 3-phosphate [periplasm]. Phosphatidate transport via ABC system (n-C14:0, periplasm), encoded by WP_054342631.1 or WP_082400061.1.
- ATP [cytosol] + H2O [cytosol] + 1,2-ditetradec-7-enoyl-sn-glycerol 3-phosphate [cytosol] → ADP [cytosol] + H+ [cytosol] + Phosphate [cytosol] + 1,2-ditetradec-7-enoyl-sn-glycerol 3-phosphate [periplasm]. Phosphatidate transport via ABC system (n-C14:1, periplasm), encoded by WP_054342631.1 or WP_082400061.1.
- ATP [cytosol] + H2O [cytosol] + 1,2-dihexadecanoyl-sn-glycerol 3-phosphate [cytosol] → ADP [cytosol] + H+ [cytosol] + Phosphate [cytosol] + 1,2-dihexadecanoyl-sn-glycerol 3-phosphate [periplasm]. Phosphatidate transport via ABC system (n-C16:0, periplasm), encoded by WP_054342631.1 or WP_082400061.1.
- ATP [cytosol] + H2O [cytosol] + 1,2-dihexadec-9-enoyl-sn-glycerol 3-phosphate [cytosol] → ADP [cytosol] + H+ [cytosol] + Phosphate [cytosol] + 1,2-dihexadec-9-enoyl-sn-glycerol 3-phosphate [periplasm]. Phosphatidate transport via ABC system (n-C16:1, periplasm), encoded by WP_054342631.1 or WP_082400061.1.
- ATP [cytosol] + H2O [cytosol] + 1,2-dioctadecanoyl-sn-glycerol 3-phosphate [cytosol] → ADP [cytosol] + H+ [cytosol] + Phosphate [cytosol] + 1,2-dioctadecanoyl-sn-glycerol 3-phosphate [periplasm]. Phosphatidate transport via ABC system (n-C18:0, periplasm), encoded by WP_054342631.1 or WP_082400061.1.
- ATP [cytosol] + H2O [cytosol] + 1,2-dioctadec-11-enoyl-sn-glycerol 3-phosphate [cytosol] → ADP [cytosol] + H+ [cytosol] + Phosphate [cytosol] + 1,2-dioctadec-11-enoyl-sn-glycerol 3-phosphate [periplasm]. Phosphatidate transport via ABC system (n-C18:1, periplasm), encoded by WP_054342631.1 or WP_082400061.1.
- ATP [cytosol] + H2O [cytosol] + Phosphatidylethanolamine (didodecanoyl, n-C12:0) [cytosol] → ADP [cytosol] + H+ [cytosol] + Phosphate [cytosol] + Phosphatidylethanolamine (didodecanoyl, n-C12:0) [periplasm]. Phosphatidylethanolamine transport via ABC system (n-C12:0, periplasm), encoded by WP_054342631.1 or WP_082400061.1.
- ATP [cytosol] + H2O [cytosol] + Phosphatidylethanolamine (ditetradecanoyl, n-C14:0) [cytosol] → ADP [cytosol] + H+ [cytosol] + Phosphate [cytosol] + Phosphatidylethanolamine (ditetradecanoyl, n-C14:0) [periplasm]. Phosphatidylethanolamine transport via ABC system (n-C14:0, periplasm), encoded by WP_054342631.1 or WP_082400061.1.
- ATP [cytosol] + H2O [cytosol] + Phosphatidylethanolamine (ditetradec-7-enoyl, n-C14:1) [cytosol] → ADP [cytosol] + H+ [cytosol] + Phosphate [cytosol] + Phosphatidylethanolamine (ditetradec-7-enoyl, n-C14:1) [periplasm]. Phosphatidylethanolamine transport via ABC system (n-C14:1, periplasm), encoded by WP_054342631.1 or WP_082400061.1.
- ATP [cytosol] + H2O [cytosol] + Phosphatidylethanolamine (dihexadecanoyl, n-C16:0) [cytosol] → ADP [cytosol] + H+ [cytosol] + Phosphate [cytosol] + Phosphatidylethanolamine (dihexadecanoyl, n-C16:0) [periplasm]. Phosphatidylethanolamine transport via ABC system (n-C16:0, periplasm), encoded by WP_054342631.1 or WP_082400061.1.
- ATP [cytosol] + H2O [cytosol] + Phosphatidylethanolamine (dihexadec-9enoyl, n-C16:1) [cytosol] → ADP [cytosol] + H+ [cytosol] + Phosphate [cytosol] + Phosphatidylethanolamine (dihexadec-9enoyl, n-C16:1) [periplasm]. Phosphatidylethanolamine transport via ABC system (n-C16:1, periplasm), encoded by WP_054342631.1 or WP_082400061.1.
- ATP [cytosol] + H2O [cytosol] + Phosphatidylethanolamine (dioctadecanoyl, n-C18:0) [cytosol] → ADP [cytosol] + H+ [cytosol] + Phosphate [cytosol] + Phosphatidylethanolamine (dioctadecanoyl, n-C18:0) [periplasm]. Phosphatidylethanolamine transport via ABC system (n-C18:0, periplasm), encoded by WP_054342631.1 or WP_082400061.1.
- ATP [cytosol] + H2O [cytosol] + Phosphatidylethanolamine (dioctadec-11-enoyl, n-C18:1) [cytosol] → ADP [cytosol] + H+ [cytosol] + Phosphate [cytosol] + Phosphatidylethanolamine (dioctadec-11-enoyl, n-C18:1) [periplasm]. Phosphatidylethanolamine transport via ABC system (n-C18:1, periplasm), encoded by WP_054342631.1 or WP_082400061.1.
- ATP [cytosol] + H2O [cytosol] + Phosphatidylglycerol (didodecanoyl, n-C12:0) [cytosol] → ADP [cytosol] + H+ [cytosol] + Phosphate [cytosol] + Phosphatidylglycerol (didodecanoyl, n-C12:0) [periplasm]. Phosphatidylglycerol transport via ABC system (n-C12:0, periplasm), encoded by WP_054342631.1 or WP_082400061.1.
- ATP [cytosol] + H2O [cytosol] + Phosphatidylglycerol (ditetradecanoyl, n-C14:0) [cytosol] → ADP [cytosol] + H+ [cytosol] + Phosphate [cytosol] + Phosphatidylglycerol (ditetradecanoyl, n-C14:0) [periplasm]. Phosphatidylglycerol transport via ABC system (n-C14:0, periplasm), encoded by WP_054342631.1 or WP_082400061.1.
- ATP [cytosol] + H2O [cytosol] + Phosphatidylglycerol (ditetradec-7-enoyl, n-C14:1) [cytosol] → ADP [cytosol] + H+ [cytosol] + Phosphate [cytosol] + Phosphatidylglycerol (ditetradec-7-enoyl, n-C14:1) [periplasm]. Phosphatidylglycerol transport via ABC system (n-C14:1, periplasm), encoded by WP_054342631.1 or WP_082400061.1.
- ATP [cytosol] + H2O [cytosol] + Phosphatidylglycerol (dihexadecanoyl, n-C16:0) [cytosol] → ADP [cytosol] + H+ [cytosol] + Phosphate [cytosol] + Phosphatidylglycerol (dihexadecanoyl, n-C16:0) [periplasm]. Phosphatidylglycerol transport via ABC system (n-C16:0, periplasm), encoded by WP_054342631.1 or WP_082400061.1.
- ATP [cytosol] + H2O [cytosol] + Phosphatidylglycerol (dihexadec-9-enoyl, n-C16:1) [cytosol] → ADP [cytosol] + H+ [cytosol] + Phosphate [cytosol] + Phosphatidylglycerol (dihexadec-9-enoyl, n-C16:1) [periplasm]. Phosphatidylglycerol transport via ABC system (n-C16:1, periplasm), encoded by WP_054342631.1 or WP_082400061.1.
- ATP [cytosol] + H2O [cytosol] + Phosphatidylglycerol (dioctadecanoyl, n-C18:0) [cytosol] → ADP [cytosol] + H+ [cytosol] + Phosphate [cytosol] + Phosphatidylglycerol (dioctadecanoyl, n-C18:0) [periplasm]. Phosphatidylglycerol transport via ABC system (n-C18:0, periplasm), encoded by WP_054342631.1 or WP_082400061.1.
- ATP [cytosol] + H2O [cytosol] + Phosphatidylglycerol (dioctadec-11-enoyl, n-C18:1) [cytosol] → ADP [cytosol] + H+ [cytosol] + Phosphate [cytosol] + Phosphatidylglycerol (dioctadec-11-enoyl, n-C18:1) [periplasm]. Phosphatidylglycerol transport via ABC system (n-C18:1, periplasm), encoded by WP_054342631.1 or WP_082400061.1.
- ATP [cytosol] + H2O [cytosol] + Phosphatidylglycerophosphate (didodecanoyl, n-C12:0) [cytosol] → ADP [cytosol] + H+ [cytosol] + Phosphate [cytosol] + Phosphatidylglycerophosphate (didodecanoyl, n-C12:0) [periplasm]. Phosphatidylglycerophosphate transport via ABC system (n-C12:0, periplasm), encoded by WP_054342631.1 or WP_082400061.1.
- ATP [cytosol] + H2O [cytosol] + Phosphatidylglycerophosphate (ditetradecanoyl, n-C14:0) [cytosol] → ADP [cytosol] + H+ [cytosol] + Phosphate [cytosol] + Phosphatidylglycerophosphate (ditetradecanoyl, n-C14:0) [periplasm]. Phosphatidylglycerophosphate transport via ABC system (n-C14:0, periplasm), encoded by WP_054342631.1 or WP_082400061.1.
- ATP [cytosol] + H2O [cytosol] + Phosphatidylglycerophosphate (ditetradec-7-enoyl, n-C14:1) [cytosol] → ADP [cytosol] + H+ [cytosol] + Phosphate [cytosol] + Phosphatidylglycerophosphate (ditetradec-7-enoyl, n-C14:1) [periplasm]. Phosphatidylglycerophosphate transport via ABC system (n-C14:1, periplasm), encoded by WP_054342631.1 or WP_082400061.1.
- ATP [cytosol] + H2O [cytosol] + Phosphatidylglycerophosphate (dihexadecanoyl, n-C16:0) [cytosol] → ADP [cytosol] + H+ [cytosol] + Phosphate [cytosol] + Phosphatidylglycerophosphate (dihexadecanoyl, n-C16:0) [periplasm]. Phosphatidylglycerophosphate transport via ABC system (n-C16:0, periplasm), encoded by WP_054342631.1 or WP_082400061.1.
- ATP [cytosol] + H2O [cytosol] + Phosphatidylglycerophosphate (dihexadec-9-enoyl, n-C16:1) [cytosol] → ADP [cytosol] + H+ [cytosol] + Phosphate [cytosol] + Phosphatidylglycerophosphate (dihexadec-9-enoyl, n-C16:1) [periplasm]. Phosphatidylglycerophosphate transport via ABC system (n-C16:1, periplasm), encoded by WP_054342631.1 or WP_082400061.1.
- ATP [cytosol] + H2O [cytosol] + Phosphatidylglycerophosphate (dioctadecanoyl, n-C18:0) [cytosol] → ADP [cytosol] + H+ [cytosol] + Phosphate [cytosol] + Phosphatidylglycerophosphate (dioctadecanoyl, n-C18:0) [periplasm]. Phosphatidylglycerophosphate transport via ABC system (n-C18:0, periplasm), encoded by WP_054342631.1 or WP_082400061.1.
- ATP [cytosol] + H2O [cytosol] + Phosphatidylglycerophosphate (dioctadec-11-enoyl, n-C18:1) [cytosol] → ADP [cytosol] + H+ [cytosol] + Phosphate [cytosol] + Phosphatidylglycerophosphate (dioctadec-11-enoyl, n-C18:1) [periplasm]. Phosphatidylglycerophosphate transport via ABC system (n-C18:1, periplasm), encoded by WP_054342631.1 or WP_082400061.1.
- 3 Sodium [periplasm] + Phosphate [periplasm] → 3 Sodium [cytosol] + Phosphate [cytosol]. Phosphate transport in via three Na+ symporter (periplasm), encoded by WP_054343204.1.
- H+ [periplasm] + Propionate (n-C3:0) [periplasm] → H+ [cytosol] + Propionate (n-C3:0) [cytosol]. H+/Propionate symporter (periplasm), encoded by WP_054343064.1.
- Sodium [periplasm] + Propionate (n-C3:0) [periplasm] → Sodium [cytosol] + Propionate (n-C3:0) [cytosol]. Na+/Propionate symporter (periplasm), encoded by WP_054342723.1 or WP_054343064.1.
- H+ [periplasm] + 1-Propanol [periplasm] → H+ [cytosol] + 1-Propanol [cytosol]. Propanol transport in via proton symport (periplasm), no gene assigned.
- H+ [periplasm] + Phenylpropanoate [periplasm] ⇌ H+ [cytosol] + Phenylpropanoate [cytosol]. 3-phenylpropionate transport via proton symport, reversible (periplasm), encoded by WP_054340928.1.
- ATP [cytosol] + H2O [cytosol] + L-Proline [periplasm] → ADP [cytosol] + H+ [cytosol] + Phosphate [cytosol] + L-Proline [cytosol]. L-proline transport via ABC system (periplasm), encoded by (WP_054339635.1 and WP_054339637.1) or (WP_054343387.1 and WP_054343388.1 and WP_054343389.1) or (WP_054340274.1 and WP_054340275.1 and WP_054340276.1 and WP_054340277.1).
- H+ [periplasm] + L-Proline [periplasm] ⇌ H+ [cytosol] + L-Proline [cytosol]. L-proline reversible transport via proton symport (periplasm), encoded by WP_054343326.1.
- ATP [cytosol] + H2O [cytosol] + L-Prolinylglycine [periplasm] → ADP [cytosol] + H+ [cytosol] + Phosphate [cytosol] + L-Prolinylglycine [cytosol]. L-Prolinylglycine (Pro-Gly) transport via ABC system (periplasm), encoded by WP_054340101.1 and WP_054340103.1 and WP_054340331.1 and WP_054340332.1 and WP_054342035.1.
- Sodium [periplasm] + L-Proline [periplasm] → Sodium [cytosol] + L-Proline [cytosol]. Na+/Proline-L symporter (periplasm), encoded by WP_054342723.1.
- ATP [cytosol] + H2O [cytosol] + Putrescine [periplasm] → ADP [cytosol] + H+ [cytosol] + Phosphate [cytosol] + Putrescine [cytosol]. Putrescine transport via ABC system (periplasm) (EC 3.6.3.31), encoded by WP_054342800.1 or (WP_054341737.1 and WP_054341738.1 and WP_054341739.1 and WP_082400212.1) or (WP_054342998.1 and WP_054343001.1 and WP_054343002.1 and WP_082400362.1) or (WP_054343001.1 and WP_054343002.1 and WP_054343007.1 and WP_082400362.1).
- H+ [periplasm] + Pyruvate [periplasm] ⇌ H+ [cytosol] + Pyruvate [cytosol]. Pyruvate reversible transport via proton symport (periplasm), encoded by WP_054343064.1.
- Sodium [periplasm] + Pyruvate [periplasm] → Sodium [cytosol] + Pyruvate [cytosol]. Pyruvate transport via sodium symport, encoded by WP_054343064.1.
- ATP [cytosol] + H2O [cytosol] + Salmochelin-S4 [cytosol] → ADP [cytosol] + H+ [cytosol] + Phosphate [cytosol] + Salmochelin-S4 [periplasm]. Salmochelin S4 transport via ABC system periplasm, encoded by WP_054342777.1.
- ATP [cytosol] + H2O [cytosol] + Taurine [periplasm] → ADP [cytosol] + H+ [cytosol] + Phosphate [cytosol] + Taurine [cytosol]. Taurine transport via ABC system (periplasm) (EC 3.6.3.36), no gene assigned.
- ATP [cytosol] + H2O [cytosol] + L-Threonine [periplasm] → ADP [cytosol] + H+ [cytosol] + Phosphate [cytosol] + L-Threonine [cytosol]. L-threonine transport via ABC system (periplasm), encoded by WP_054341167.1 and WP_054341168.1 and WP_054341169.1 and WP_054341170.1 and WP_054341171.1.
- H+ [periplasm] + L-Tyrosine [periplasm] ⇌ H+ [cytosol] + L-Tyrosine [cytosol]. L-tyrosine reversible transport via proton symport (periplasm), encoded by WP_054341128.1.
- ATP [cytosol] + H2O [cytosol] + L-Valine [periplasm] → ADP [cytosol] + H+ [cytosol] + Phosphate [cytosol] + L-Valine [cytosol]. L-valine transport via ABC system (periplasm), encoded by (WP_054340274.1 and WP_054340275.1 and WP_054340276.1 and WP_054340277.1) or (WP_054341167.1 and WP_054341168.1 and WP_054341169.1 and WP_054341170.1 and WP_054341171.1).
- H+ [periplasm] + Xanthine [periplasm] → H+ [cytosol] + Xanthine [cytosol]. Xanthine transport in via proton symport (periplasm), encoded by WP_054339709.1 or WP_054340673.1.
- Xanthine [periplasm] ⇌ Xanthine [cytosol]. Xanthine reversible transport (periplasm), no gene assigned.
- H+ [periplasm] + L-Xylulose [periplasm] → H+ [cytosol] + L-Xylulose [cytosol]. L-xylulose transport in via proton symport (periplasm), encoded by (WP_054340190.1 and WP_054340456.1 and WP_054340633.1) or (WP_054340456.1 and WP_054340548.1 and WP_054340633.1).
- L-Arabinose [periplasm] + H+ [periplasm] ⇌ L-Arabinose [cytosol] + H+ [cytosol]. L-arabinose transport via proton symport (periplasm), no gene assigned.
- L-Arabinose [cytosol] + H+ [periplasm] → H+ [cytosol] + L-Arabinose [periplasm]. L-arabinose transport via proton antiport (periplasm), encoded by WP_054343504.1.
- ATP [cytosol] + H2O [cytosol] + L-Arginine [periplasm] → ADP [cytosol] + L-Arginine [cytosol] + H+ [cytosol] + Phosphate [cytosol]. L-arginine transport via ABC system (periplasm) (EC 3.6.3.21), encoded by WP_054340274.1 and WP_054340275.1 and WP_054340276.1 and WP_054340277.1.
- L-Arginine [cytosol] + H+ [periplasm] → H+ [cytosol] + L-Arginine [periplasm]. L-arginine transport out via proton antiport (cytoplasm to periplasm), encoded by WP_054340817.1.
- H+ [periplasm] + Arsenate [periplasm] ⇌ Arsenate [cytosol] + H+ [cytosol]. Arsenate reversible transport via symport (periplasm), no gene assigned.
- Arsenate [cytosol] + Sodium [periplasm] → Sodium [cytosol] + Arsenate [periplasm]. Arsenate transporter via sodium antiport (periplasm), encoded by WP_054343510.1.
- Cadmium [cytosol] + H+ [periplasm] + Potassium [periplasm] → H+ [cytosol] + Potassium [cytosol] + Cadmium [periplasm]. Cadmium (Cd+2) transport out via proton antiport (periplasm), encoded by WP_054339618.1 and WP_054339619.1 and WP_054341726.1 and WP_054343449.1.
- Potassium [cytosol] + Ammonium [periplasm] → Ammonium [cytosol] + Potassium [periplasm]. Ammonium transport out via K+ antiport (periplasm), encoded by WP_054343337.1.
- Co2+ [cytosol] + H+ [periplasm] + Potassium [periplasm] → H+ [cytosol] + Potassium [cytosol] + Co2+ [periplasm]. Cobalt transport out via proton antiporter (periplasm), encoded by WP_054339618.1 and WP_054339619.1 and WP_054341726.1 and WP_054343449.1.
- Fe2+ [cytosol] + H+ [periplasm] + Potassium [periplasm] → H+ [cytosol] + Potassium [cytosol] + Fe2+ [periplasm]. Iron(II) transport out via antiport (periplasm), encoded by WP_054339618.1 and WP_054339619.1 and WP_054341726.1 and WP_054343449.1.
- GTP [cytosol] + H2O [cytosol] + Fe2+ [periplasm] → Fe2+ [cytosol] + GDP [cytosol] + H+ [cytosol] + Phosphate [cytosol]. Iron (II) transport via ABC system (GTP) (periplasm), encoded by WP_054340859.1.
- Nickel [cytosol] + H+ [periplasm] + Potassium [periplasm] → H+ [cytosol] + Potassium [cytosol] + Nickel [periplasm]. Nickel transport out via antiport (periplasm), encoded by WP_054339618.1 and WP_054339619.1 and WP_054341726.1 and WP_054343449.1.
- Zinc [cytosol] + H+ [periplasm] + Potassium [periplasm] → H+ [cytosol] + Potassium [cytosol] + Zinc [periplasm]. Zinc transport out via antiport (periplasm), encoded by WP_054339618.1 and WP_054339619.1 and WP_054341726.1 and WP_054343449.1.
- D-Carnitine [periplasm] + H+ [periplasm] ⇌ D-Carnitine [cytosol] + H+ [cytosol]. D-carnitine outward transport (H+ antiport), encoded by WP_054343326.1.
- D-Carnitine [cytosol] + L-Carnitine [periplasm] → L-Carnitine [cytosol] + D-Carnitine [periplasm]. L-carnitine/D-carnitine antiporter (periplasm), no gene assigned.
- ATP [cytosol] + L-Cysteine [cytosol] + H2O [cytosol] → ADP [cytosol] + H+ [cytosol] + Phosphate [cytosol] + L-Cysteine [periplasm]. L-cysteine export via ABC system (cytoplasm to periplasm) (EC 3.6.3.21), encoded by WP_054342471.1 and WP_054342472.1.
- ATP [cytosol] + H2O [cytosol] + L-Cysteine [periplasm] → ADP [cytosol] + L-Cysteine [cytosol] + H+ [cytosol] + Phosphate [cytosol]. L-cysteine uptake via ABC system (periplasm) (EC 3.6.3.21), no gene assigned.
- L-Cysteine [cytosol] → L-Cysteine [periplasm]. L-cysteine export via facilitated transport, encoded by WP_054341961.1 or WP_054341964.1.
- H+ [periplasm] + D Arabinose [periplasm] → H+ [cytosol] + D Arabinose [cytosol]. D-arabinose transport via proton symport (periplasm), no gene assigned.
- H+ [periplasm] + D Arabinose [cytosol] → H+ [cytosol] + D Arabinose [periplasm]. D-arabinose transport via proton antiport (periplasm), encoded by WP_054342506.1 or WP_054343504.1.
- H+ [cytosol] + Indole [cytosol] → H+ [periplasm] + Indole [periplasm]. Indole transport via proton symport, irreversible (periplasm), encoded by WP_054341597.1 or (WP_054340185.1 and WP_054341596.1) or (WP_054341596.1 and WP_054341597.1) or (WP_054340185.1 and WP_054340284.1 and WP_054341596.1).
- H+ [periplasm] + Indole [periplasm] ⇌ H+ [cytosol] + Indole [cytosol]. Indole transport via proton symport, reversible (periplasm), no gene assigned.
- Lactose [cytosol] + H+ [periplasm] → H+ [cytosol] + Lactose [periplasm]. Lactose transport via proton aniport (periplasm), encoded by WP_054343504.1.
- H+ [periplasm] + Lactose [periplasm] ⇌ H+ [cytosol] + Lactose [cytosol]. Lactose transport via proton symport (periplasm), no gene assigned.
- ATP [cytosol] + H2O [cytosol] + L-Lysine [periplasm] → ADP [cytosol] + H+ [cytosol] + L-Lysine [cytosol] + Phosphate [cytosol]. L-lysine transport via ABC system (periplasm) (EC 3.6.3.21), encoded by WP_054342519.1 and WP_054342520.1 and WP_054342521.1 and WP_054342522.1.
- L-Lysine [cytosol] + H+ [periplasm] → H+ [cytosol] + L-Lysine [periplasm]. L-lysine transport out via proton antiport (cytoplasm to periplasm), encoded by WP_054340353.1 or WP_054340817.1.
- H+ [periplasm] + Melibiose [periplasm] → H+ [cytosol] + Melibiose [cytosol]. Melibiose transport in via symport (periplasm), no gene assigned.
- Melibiose [cytosol] + H+ [periplasm] → H+ [cytosol] + Melibiose [periplasm]. Melibiose transport in via antiport (periplasm), encoded by WP_054343504.1.
- ATP [cytosol] + H2O [cytosol] + Spermidine [periplasm] → ADP [cytosol] + H+ [cytosol] + Phosphate [cytosol] + Spermidine [cytosol]. Spermidine transport via ABC system (periplasm) (EC 3.6.3.31), encoded by WP_054341737.1 and WP_054341738.1 and WP_054341739.1 and WP_082400212.1.
- Spermidine [cytosol] + H+ [periplasm] → H+ [cytosol] + Spermidine [periplasm]. Spermidine transport out via proton antiport (periplasm), encoded by WP_054342527.1.